16bestgem Fucus serratus MALE: Ac/N-end rule pathway
Organism: Fucus serratus
21 reactions and 28 genes.

- an N-terminal-L-methionyl-L-asparaginyl-[protein] + acetyl-CoA → an N-terminal-Nα-acetyl-L-methionyl-L-asparaginyl-[protein] + CoA + H+ in the cytosol. RXN-17850, encoded by (F_serratus_M_contig91_20495_1 and F_serratus_M_contig5115_15026_1 and F_serratus_M_contig91_20499_1 and F_serratus_M_contig6057_16740_1) or (F_serratus_M_contig91_20495_1 and F_serratus_M_contig5115_15026_1) or (F_serratus_M_contig91_20499_1 and F_serratus_M_contig6057_16740_1).
- an N-terminal-L-methionyl-L-glutaminyl-[protein] + acetyl-CoA → an N-terminal Nα-acetyl-L-methionyl-L-glutaminyl-[protein] + CoA + H+ in the cytosol. RXN-17851, encoded by (F_serratus_M_contig91_20495_1 and F_serratus_M_contig5115_15026_1 and F_serratus_M_contig91_20499_1 and F_serratus_M_contig6057_16740_1) or (F_serratus_M_contig91_20495_1 and F_serratus_M_contig5115_15026_1) or (F_serratus_M_contig91_20499_1 and F_serratus_M_contig6057_16740_1).
- an N-terminal-L-methionyl-L-aspartyl-[protein] + acetyl-CoA → an N-terminal-Nα-acetyl-L-methionyl-L-aspartyl-[protein] + CoA + H+ in the cytosol. RXN-17852, encoded by (F_serratus_M_contig91_20495_1 and F_serratus_M_contig5115_15026_1 and F_serratus_M_contig91_20499_1 and F_serratus_M_contig6057_16740_1) or (F_serratus_M_contig91_20495_1 and F_serratus_M_contig5115_15026_1) or (F_serratus_M_contig91_20499_1 and F_serratus_M_contig6057_16740_1).
- an N-terminal-L-methionyl-L-glutamyl-[protein] + acetyl-CoA → an N-terminal Nα-acetyl-L-methionyl-L-glutamyl-[protein] + CoA + H+ in the cytosol. RXN-17853, encoded by (F_serratus_M_contig91_20495_1 and F_serratus_M_contig5115_15026_1 and F_serratus_M_contig91_20499_1 and F_serratus_M_contig6057_16740_1) or (F_serratus_M_contig91_20495_1 and F_serratus_M_contig5115_15026_1) or (F_serratus_M_contig91_20499_1 and F_serratus_M_contig6057_16740_1).
- acetyl-CoA + an N-terminal-L-methionyl-L-leucyl-[protein] → H+ + an N-terminal Nα-acetyl-L-methionyl-L-leucyl-[protein] + CoA in the cytosol. RXN-17854, encoded by (F_serratus_M_contig1106_995_1) or (F_serratus_M_contig296_9569_1) or (F_serratus_M_contig215_6666_1) or (F_serratus_M_contig117_1401_1) or (F_serratus_M_contig272_8752_1) or (F_serratus_M_contig91_20495_1 and F_serratus_M_contig5115_15026_1 and F_serratus_M_contig91_20499_1 and F_serratus_M_contig6057_16740_1) or (F_serratus_M_contig359_11468_1).
- acetyl-CoA + an N-terminal-L-methionyl-L-isoleucyl-[protein] → an N-terminal Nα-acetyl-L-methionyl-L-isoleucyl-[protein] + CoA + H+ in the cytosol. RXN-17855, encoded by (F_serratus_M_contig296_9569_1) or (F_serratus_M_contig215_6666_1) or (F_serratus_M_contig272_8752_1) or (F_serratus_M_contig91_20495_1 and F_serratus_M_contig5115_15026_1 and F_serratus_M_contig91_20499_1 and F_serratus_M_contig6057_16740_1).
- acetyl-CoA + an N-terminal-L-methionyl-L-phenylalanyl-[protein] → an N-terminal Nα-acetyl-L-methionyl-L-phenylalanyl-[protein] + CoA + H+ in the cytosol. RXN-17856, encoded by (F_serratus_M_contig1106_995_1) or (F_serratus_M_contig296_9569_1) or (F_serratus_M_contig215_6666_1) or (F_serratus_M_contig117_1401_1) or (F_serratus_M_contig272_8752_1) or (F_serratus_M_contig91_20495_1 and F_serratus_M_contig5115_15026_1 and F_serratus_M_contig91_20499_1 and F_serratus_M_contig6057_16740_1) or (F_serratus_M_contig359_11468_1).
- acetyl-CoA + an N-terminal-L-methionyl-L-tryptophyl-[protein] → an N-terminal Nα-acetyl-L-methionyl-L-tryptophyl-[protein] + CoA + H+ in the cytosol. RXN-17857, encoded by (F_serratus_M_contig215_6666_1) or (F_serratus_M_contig296_9569_1) or (F_serratus_M_contig272_8752_1) or (F_serratus_M_contig91_20495_1 and F_serratus_M_contig5115_15026_1 and F_serratus_M_contig91_20499_1 and F_serratus_M_contig6057_16740_1).
- acetyl-CoA + an N-terminal-L-methionyl-L-tyrosyl-[protein] → an N-terminal Nα-acetyl-L-methionyl-L-tyrosyl-[protein] + CoA + H+ in the cytosol. RXN-17858, encoded by (F_serratus_M_contig117_1401_1) or (F_serratus_M_contig1106_995_1) or (F_serratus_M_contig215_6666_1) or (F_serratus_M_contig296_9569_1) or (F_serratus_M_contig272_8752_1) or (F_serratus_M_contig91_20495_1 and F_serratus_M_contig5115_15026_1 and F_serratus_M_contig91_20499_1 and F_serratus_M_contig6057_16740_1) or (F_serratus_M_contig359_11468_1).
- an N-terminal-L-methionyl-L-alanyl-[protein] + H2O → an N-terminal L-alanyl-[protein] + L-methionine in the cytosol. RXN-17873, encoded by (F_serratus_M_contig18_4944_1 and F_serratus_M_contig4066_12580_1) or (F_serratus_M_contig310_10051_1) or (F_serratus_M_contig550_15728_1) or (F_serratus_M_contig41_12662_1) or (F_serratus_M_contig1524_3590_1) or (F_serratus_M_contig109_816_1) or (F_serratus_M_contig255_8190_1) or (F_serratus_M_contig60_16644_1) or (F_serratus_M_contig188_5371_1 and F_serratus_M_contig2376_7535_1) or (F_serratus_M_contig2502_8001_1 and F_serratus_M_contig927_20671_1) or (F_serratus_M_contig41_12662_1 and F_serratus_M_contig60_16644_1) or (F_serratus_M_contig2502_8001_1) or (F_serratus_M_contig927_20671_1) or (F_serratus_M_contig656_17521_1) or (F_serratus_M_contig931_20704_1 and F_serratus_M_contig931_20703_1).
- acetyl-CoA + an N-terminal L-alanyl-[protein] → an N-terminal N-acetyl-L-alanyl-[protein] + CoA + H+ in the cytosol. RXN-17860, encoded by (F_serratus_M_contig455_13793_1 and F_serratus_M_contig793_19221_1) or (F_serratus_M_contig215_6666_1) or (F_serratus_M_contig455_13793_1 and F_serratus_M_contig215_6666_1 and F_serratus_M_contig793_19221_1).
- an N-terminal-L-methionyl-L-cysteinyl-[protein] + H2O → an N-terminal L-cysteinyl-[protein] + L-methionine in the cytosol. RXN-17874, encoded by (F_serratus_M_contig41_12662_1) or (F_serratus_M_contig2502_8001_1 and F_serratus_M_contig927_20671_1) or (F_serratus_M_contig188_5371_1 and F_serratus_M_contig2376_7535_1) or (F_serratus_M_contig550_15728_1) or (F_serratus_M_contig60_16644_1) or (F_serratus_M_contig310_10051_1) or (F_serratus_M_contig109_816_1) or (F_serratus_M_contig1524_3590_1) or (F_serratus_M_contig18_4944_1 and F_serratus_M_contig4066_12580_1) or (F_serratus_M_contig255_8190_1) or (F_serratus_M_contig41_12662_1 and F_serratus_M_contig60_16644_1) or (F_serratus_M_contig2502_8001_1) or (F_serratus_M_contig927_20671_1) or (F_serratus_M_contig656_17521_1) or (F_serratus_M_contig931_20704_1 and F_serratus_M_contig931_20703_1).
- acetyl-CoA + an N-terminal L-cysteinyl-[protein] → an N-terminal Nα-acetyl-L-cysteinyl-[protein] + CoA + H+ in the cytosol. RXN-17861, encoded by (F_serratus_M_contig455_13793_1 and F_serratus_M_contig793_19221_1) or (F_serratus_M_contig215_6666_1) or (F_serratus_M_contig455_13793_1 and F_serratus_M_contig215_6666_1 and F_serratus_M_contig793_19221_1).
- an N-terminal-L-methionyl-glycyl-[protein] + H2O → an N-terminal glycyl-[protein] + L-methionine in the cytosol. RXN-17875, encoded by (F_serratus_M_contig2502_8001_1 and F_serratus_M_contig927_20671_1) or (F_serratus_M_contig255_8190_1) or (F_serratus_M_contig41_12662_1) or (F_serratus_M_contig60_16644_1) or (F_serratus_M_contig188_5371_1 and F_serratus_M_contig2376_7535_1) or (F_serratus_M_contig18_4944_1 and F_serratus_M_contig4066_12580_1) or (F_serratus_M_contig1524_3590_1) or (F_serratus_M_contig550_15728_1) or (F_serratus_M_contig109_816_1) or (F_serratus_M_contig310_10051_1) or (F_serratus_M_contig41_12662_1 and F_serratus_M_contig60_16644_1) or (F_serratus_M_contig2502_8001_1) or (F_serratus_M_contig927_20671_1) or (F_serratus_M_contig656_17521_1) or (F_serratus_M_contig931_20704_1 and F_serratus_M_contig931_20703_1).
- acetyl-CoA + an N-terminal glycyl-[protein] → an N-terminal Nα-acetyl-glycyl-[protein] + CoA + H+ in the cytosol. RXN-17862, encoded by (F_serratus_M_contig455_13793_1 and F_serratus_M_contig215_6666_1 and F_serratus_M_contig793_19221_1) or (F_serratus_M_contig215_6666_1) or (F_serratus_M_contig455_13793_1 and F_serratus_M_contig793_19221_1).
- an N-terminal-L-methionyl-L-seryl-[protein] + H2O → an N-terminal L-seryl-[protein] + L-methionine in the cytosol. RXN-17876, encoded by (F_serratus_M_contig109_816_1) or (F_serratus_M_contig310_10051_1) or (F_serratus_M_contig2502_8001_1 and F_serratus_M_contig927_20671_1) or (F_serratus_M_contig1524_3590_1) or (F_serratus_M_contig550_15728_1) or (F_serratus_M_contig60_16644_1) or (F_serratus_M_contig41_12662_1) or (F_serratus_M_contig188_5371_1 and F_serratus_M_contig2376_7535_1) or (F_serratus_M_contig18_4944_1 and F_serratus_M_contig4066_12580_1) or (F_serratus_M_contig255_8190_1) or (F_serratus_M_contig656_17521_1) or (F_serratus_M_contig931_20704_1 and F_serratus_M_contig931_20703_1) or (F_serratus_M_contig41_12662_1 and F_serratus_M_contig60_16644_1) or (F_serratus_M_contig2502_8001_1) or (F_serratus_M_contig927_20671_1).
- acetyl-CoA + an N-terminal L-seryl-[protein] → an N-terminal Nα-acetyl-L-seryl-[protein] + CoA + H+ in the cytosol. RXN-17863, encoded by (F_serratus_M_contig455_13793_1 and F_serratus_M_contig215_6666_1 and F_serratus_M_contig793_19221_1) or (F_serratus_M_contig455_13793_1 and F_serratus_M_contig793_19221_1) or (F_serratus_M_contig215_6666_1).
- an N-terminal-L-methionyl-L-threonyl-[protein] + H2O → an N-terminal L-threonyl-[protein] + L-methionine in the cytosol. RXN-17877, encoded by (F_serratus_M_contig60_16644_1) or (F_serratus_M_contig656_17521_1) or (F_serratus_M_contig310_10051_1) or (F_serratus_M_contig41_12662_1) or (F_serratus_M_contig931_20704_1 and F_serratus_M_contig931_20703_1) or (F_serratus_M_contig18_4944_1 and F_serratus_M_contig4066_12580_1) or (F_serratus_M_contig109_816_1) or (F_serratus_M_contig255_8190_1) or (F_serratus_M_contig2502_8001_1 and F_serratus_M_contig927_20671_1) or (F_serratus_M_contig188_5371_1 and F_serratus_M_contig2376_7535_1) or (F_serratus_M_contig1524_3590_1) or (F_serratus_M_contig550_15728_1) or (F_serratus_M_contig41_12662_1 and F_serratus_M_contig60_16644_1) or (F_serratus_M_contig2502_8001_1) or (F_serratus_M_contig927_20671_1).
- acetyl-CoA + an N-terminal L-threonyl-[protein] → an N-terminal Nα-acetyl-L-threonyl-[protein] + CoA + H+ in the cytosol. RXN-17864, encoded by (F_serratus_M_contig455_13793_1 and F_serratus_M_contig215_6666_1 and F_serratus_M_contig793_19221_1) or (F_serratus_M_contig455_13793_1 and F_serratus_M_contig793_19221_1) or (F_serratus_M_contig215_6666_1).
- an N-terminal-L-methionyl-L-valyl-[protein] + H2O → an N-terminal L-valyl-[protein] + L-methionine in the cytosol. RXN-17878, encoded by (F_serratus_M_contig41_12662_1) or (F_serratus_M_contig109_816_1) or (F_serratus_M_contig255_8190_1) or (F_serratus_M_contig2502_8001_1 and F_serratus_M_contig927_20671_1) or (F_serratus_M_contig60_16644_1) or (F_serratus_M_contig310_10051_1) or (F_serratus_M_contig550_15728_1) or (F_serratus_M_contig188_5371_1 and F_serratus_M_contig2376_7535_1) or (F_serratus_M_contig18_4944_1 and F_serratus_M_contig4066_12580_1) or (F_serratus_M_contig1524_3590_1) or (F_serratus_M_contig41_12662_1 and F_serratus_M_contig60_16644_1) or (F_serratus_M_contig2502_8001_1) or (F_serratus_M_contig927_20671_1) or (F_serratus_M_contig656_17521_1) or (F_serratus_M_contig931_20704_1 and F_serratus_M_contig931_20703_1).
- acetyl-CoA + an N-terminal L-valyl-[protein] → an N-terminal Nα-acetyl-L-valyl-[protein] + CoA + H+ in the cytosol. RXN-17859, encoded by (F_serratus_M_contig455_13793_1 and F_serratus_M_contig793_19221_1) or (F_serratus_M_contig215_6666_1) or (F_serratus_M_contig455_13793_1 and F_serratus_M_contig215_6666_1 and F_serratus_M_contig793_19221_1).